Organism: Vigna unguiculata

Inferred computationally, by protein orthology, from the curated rice pathway; names of forms and residue numbers follow that pathway's proteins.

Steps (the source gives no order):

Reaction 1: Formation of L-Asn catalyzed by asparagine synthase
Inputs: L-Gln + L-Asp + ATP + H2O
Outputs: PPi + L-Glu + L-Asn + AMP
Takes place in: cytosol
Catalyst: Vigun01g236800.v1.2, asparagine synthase (glutamine-hydrolyzing) activity (EC 6.3.5.4)
Where:
  L-Gln = L-glutamine zwitterion
  L-Asp = L-aspartate(1-)
  L-Glu = L-glutamate(1-)
  L-Asn = L-asparagine zwitterion
Follows, from another pathway: Aspartate aminotransferase

Reaction 2: Aspartate--ammonia ligase
Inputs: L-Asp + NH3 + ATP
Outputs: PPi + L-Asn + AMP
Takes place in: cytosol
Catalyst: Vigun01g236800.v1.2, aspartate-ammonia ligase activity (EC 6.3.1.1)

Participating genes (1): Vigun01g236800.v1.2

Name of the pathway: Asparagine biosynthesis III
Plant Reactome R-VUN-1119354; GO: L-asparagine biosynthetic process (GO:0070981)

Parent pathway: Amino acid biosynthesis